One subsystem of Gut microbiome atlas model msp_0743, a genome-scale metabolic model of unclassified Bacteroidales (metagenomic species pangenome msp_0743): 5 reactions.
The model file names no subsystems; reactions are grouped by the subsystem or pathway that their identifiers have in BiGG, VMH, KEGG or MetaCyc, so a group may be only a fragment of its pathway.

reaction | equation | compartment | EC | gene rule | PMID
(S)-malate:NAD+ oxidoreductase | NAD + L-Malate <-> NADH + Oxaloacetate + H+ | cytosol | 1.1.1.37 | - | -
Pyruvate:carbon-dioxide ligase (ADP-forming) | ATP + Pyruvate + H2CO3 <-> ADP + Phosphate + Oxaloacetate + H+ | cytosol | 6.4.1.1 | - | -
(S)-Malate hydro-lyase | L-Malate <-> H2O + Fumarate | cytosol | 4.2.1.2 | - | -
Succinate:ubiquinone oxidoreductase | Succinate + Q <-> Fumarate + QH2 | cytosol | 1.3.5.1 | - | -
2-oxoglutarate:ferredoxin oxidoreductase (decarboxylating) | CoA + 2-Oxoglutarate + 2 Oxidizedferredoxin -> CO2 + 2 H+ + Succinyl-CoA + 2 Reducedferredoxin | cytosol | 1.2.7.3 | - | -

Subsystem: Citrate cycle (TCA cycle)